L-phenylalanine degradation in Gracilariopsis chorda

Class: Amino-acid degradation. Proteins placed by automatic annotation (unreviewed entries).

Sub-pathway: acetoacetate and fumarate from L-phenylalanine
Step 2 of 6: tyrosine transaminase (EC 2.6.1.5); aromatic-amino-acid transaminase (EC 2.6.1.57). Genes: BWQ96_00429 (A0A2V3J704)
  L-tyrosine + 2-oxoglutarate = 3-(4-hydroxyphenyl)pyruvate + L-glutamate [RHEA:15093]
